MapMan bin: Phytohormone action > auxin > conjugation and degradation > SAM dependent carboxyl methyltransferase (IAMT1)
Species: Tripterygium wilfordii
Database: MapMan bin assignment (PLAZA 5.0)
Identifier: 11.2.3.3
Parent bin: Phytohormone action > auxin > conjugation and degradation

Genes assigned to this bin (2):
- TWI38G0730
- TWI39G0217
